Glycerophospholipid metabolism in Rhodococcus triatomae

Class: Membrane lipid metabolism. Proteins placed by automatic annotation (unreviewed entries).

Member: glycerol-3-phosphate dehydrogenase [NAD(P)(+)] (EC 1.1.1.94); glycerol-3-phosphate dehydrogenase (NAD(+)) (EC 1.1.1.8). Genes: gpsA (SAMN05444695_10319, A0A1G8EPI7), gpsA (SAMN05444695_1044, A0A1G8G8P7)
  sn-glycerol 3-phosphate + NAD(+) = dihydroxyacetone phosphate + NADH + H(+) [RHEA:11092]
  sn-glycerol 3-phosphate + NADP(+) = dihydroxyacetone phosphate + NADPH + H(+) [RHEA:11096]
